7-cyano-7-deazaguanine biosynthesis in Acinetobacter gerneri DSM 14967 = CIP 107464 = MTCC 9824

Class: Purine metabolism. Proteins placed by automatic annotation (unreviewed entries).

Member: 6-carboxytetrahydropterin synthase (EC 4.1.2.50). Genes: F960_01493 (N8ZRR9)
  7,8-dihydroneopterin 3'-triphosphate + H2O = 6-carboxy-5,6,7,8-tetrahydropterin + triphosphate + acetaldehyde + 2 H(+) [RHEA:27966]
Member: 7-carboxy-7-deazaguanine synthase (EC 4.3.99.3). Genes: queE (F960_02478, N8ZPL1)
  6-carboxy-5,6,7,8-tetrahydropterin + H(+) = 7-carboxy-7-carbaguanine + NH4(+) [RHEA:27974]
Member: 7-cyano-7-deazaguanine synthase (EC 6.3.4.20). Genes: queC (F960_02477, N8ZI67)
  7-carboxy-7-carbaguanine + NH4(+) + 2 ATP = 7-cyano-7-carbaguanine + 2 AMP + 2 diphosphate + 2 H(+) [RHEA:27982]
